Protein glycosylation in Usitatibacter rugosus

Class: Protein modification. Proteins placed by automatic annotation (unreviewed entries).

Other members. Genes: bepA_6 (DSM104443_01850, A0A6M4GTY0)
